Glutathione biosynthesis in Atta colombica

Class: Sulfur metabolism. Proteins placed by automatic annotation (unreviewed entries).

Sub-pathway: glutathione from L-cysteine and L-glutamate
Step 1 of 2: glutamate--cysteine ligase (EC 6.3.2.2). Genes: ALC53_09474 (A0A151I1J2)
  L-cysteine + L-glutamate + ATP = gamma-L-glutamyl-L-cysteine + ADP + phosphate + H(+) [RHEA:13285]
Step 2 of 2: glutathione synthase (EC 6.3.2.3). Genes: ALC53_08246 (A0A151I2B3), ALC53_11754 (A0A195AZS9)
  gamma-L-glutamyl-L-cysteine + glycine + ATP = glutathione + ADP + phosphate + H(+) [RHEA:13557]

Not placed at a step:
Other members. Genes: ALC53_05073 (A0A151I400)
